L-arginine biosynthesis in Fictibacillus solisalsi

Class: Amino-acid biosynthesis. Proteins placed by automatic annotation (unreviewed entries).

Sub-pathway: N(2)-acetyl-L-ornithine from L-glutamate
Step 1 of 4: amino-acid N-acetyltransferase (EC 2.3.1.1); glutamate N-acetyltransferase (EC 2.3.1.35). Genes: argJ (SAMN04488137_0911, A0A1G9UGS8)
  L-glutamate + acetyl-CoA = N-acetyl-L-glutamate + CoA + H(+) [RHEA:24292]
  N(2)-acetyl-L-ornithine + L-glutamate = N-acetyl-L-glutamate + L-ornithine [RHEA:15349]
Step 2 of 4: acetylglutamate kinase (EC 2.7.2.8). Genes: argB (SAMN04488137_0912, A0A1G9UHK8)
  N-acetyl-L-glutamate + ATP = N-acetyl-L-glutamyl 5-phosphate + ADP [RHEA:14629]
Step 3 of 4: N-acetyl-gamma-glutamyl-phosphate reductase (EC 1.2.1.38). Genes: argC (SAMN04488137_0910, A0A1G9UGD3)
  N-acetyl-L-glutamate 5-semialdehyde + phosphate + NADP(+) = N-acetyl-L-glutamyl 5-phosphate + NADPH + H(+) [RHEA:21588]
Step 4 of 4: acetylornithine transaminase (EC 2.6.1.11). Genes: argD (SAMN04488137_0913, A0A1G9UHN3)
  N(2)-acetyl-L-ornithine + 2-oxoglutarate = N-acetyl-L-glutamate 5-semialdehyde + L-glutamate [RHEA:18049]

Sub-pathway: carbamoyl phosphate from bicarbonate
Step 1 of 1: carbamoyl-phosphate synthase (glutamine-hydrolyzing) (EC 6.3.5.5). Genes: carA (SAMN04488137_0914, A0A1G9UGK9), carA (SAMN04488137_1153, A0A1G9UU96)
  hydrogencarbonate + L-glutamine + 2 ATP + H2O = carbamoyl phosphate + L-glutamate + 2 ADP + phosphate + 2 H(+) [RHEA:18633]
  L-glutamine + H2O = L-glutamate + NH4(+) [RHEA:15889]
Step 1 of 1: carbamoyl-phosphate synthase (glutamine-hydrolyzing) (EC 6.3.5.5); carbamoyl-phosphate synthase (ammonia) (EC 6.3.4.16). Genes: carB (SAMN04488137_0915, A0A1G9UH42), carB (SAMN04488137_1154, A0A1G9UU54)
  hydrogencarbonate + L-glutamine + 2 ATP + H2O = carbamoyl phosphate + L-glutamate + 2 ADP + phosphate + 2 H(+) [RHEA:18633]
  hydrogencarbonate + NH4(+) + 2 ATP = carbamoyl phosphate + 2 ADP + phosphate + 2 H(+) [RHEA:18029]

Sub-pathway: L-arginine from L-ornithine and carbamoyl phosphate
Step 2 of 3: argininosuccinate synthase (EC 6.3.4.5). Genes: argG (SAMN04488137_2480, A0A1G9WZ50)
  L-citrulline + L-aspartate + ATP = 2-(N(omega)-L-arginino)succinate + AMP + diphosphate + H(+) [RHEA:10932]
Step 3 of 3: argininosuccinate lyase (EC 4.3.2.1). Genes: argH (SAMN04488137_1773, A0A1G9VSS1), argH (SAMN04488137_2479, A0A1G9WZC9), argH (SAMN04488137_3624, A0A1G9YRT4)
  2-(N(omega)-L-arginino)succinate = fumarate + L-arginine [RHEA:24020]

Not placed at a step:
Other members. Genes: argR (SAMN04488137_1996, A0A1G9W7Z0)
